# Ribosome biogenesis in eukaryotes - Curtobacterium flaccumfaciens pv. flaccumfaciens P990
KEGG pathway cqf03008
Organism: Curtobacterium flaccumfaciens pv. flaccumfaciens P990 (Prokaryotes > Bacteria > Actinomycetota > Curtobacterium)
Derived from the reference map by orthology, which does not show that the pathway is active here.
Class: Genetic Information Processing > Translation

[Genes]
- GBG65_13845: ribonuclease III [K03685; EC 3.1.26.3]
- orn (GBG65_12105): oligoribonuclease [K13288; EC 3.1.-.-]
